# Glycine, serine and threonine metabolism - Brevibacillus sp. 7WMA2
KEGG pathway brw00260
Organism: Brevibacillus sp. 7WMA2 (Prokaryotes > Bacteria > Bacilli > Brevibacillus)
The steps and any description are KEGG's general ones. This genome's genes are matched to them by orthology.
Class: Metabolism > Amino acid metabolism

Serine is derived from 3-phospho-D-glycerate, an intermediate of glycolysis, and glycine is derived from serine. Threonine is an essential amino acid, which animals cannot synthesize. In bacteria and plants, threonine is derived from aspartate.

## Threonine biosynthesis, aspartate => homoserine => threonine (module M00018, complete in this genome)
1) L-Aspartate => 4-Phospho-L-aspartate. ATP + L-Aspartate <=> ADP + 4-Phospho-L-aspartate (R00480, EC 2.7.2.4). Catalysed by aspartate kinase: dapG (GOP56_08325), GOP56_15085, GOP56_21705.
2) 4-Phospho-L-aspartate => L-Aspartate 4-semialdehyde. L-Aspartate 4-semialdehyde + Orthophosphate + NADP+ <=> 4-Phospho-L-aspartate + NADPH + H+ (R02291, EC 1.2.1.11). Catalysed by aspartate-semialdehyde dehydrogenase: GOP56_08330.
3) L-Aspartate 4-semialdehyde <=> L-Homoserine. L-Homoserine + NAD+ <=> L-Aspartate 4-semialdehyde + NADH + H+ (R01773, EC 1.1.1.3). Catalysed by homoserine dehydrogenase: GOP56_22180. Alternatively: L-Homoserine + NADP+ <=> L-Aspartate 4-semialdehyde + NADPH + H+ (R01775, EC 1.1.1.3). Catalysed by homoserine dehydrogenase: GOP56_22180.
4) L-Homoserine => O-Phospho-L-homoserine. ATP + L-Homoserine <=> ADP + O-Phospho-L-homoserine (R01771, EC 2.7.1.39). Catalysed by homoserine kinase: GOP56_22190.
5) O-Phospho-L-homoserine => L-Threonine. O-Phospho-L-homoserine + H2O <=> L-Threonine + Orthophosphate (R01466, EC 4.2.3.1). Catalysed by threonine synthase: GOP56_22185.

## Glycine cleavage system (module M00621, complete in this genome)
1) Glycine + Lipoylprotein <=> [Protein]-S8-aminomethyldihydrolipoyllysine + CO2 (R03425, EC 1.4.4.2). Catalysed by glycine cleavage system P protein (glycine dehydrogenase) subunit 1: GOP56_00905; glycine cleavage system P protein (glycine dehydrogenase) subunit 2: GOP56_00910.
2) [Protein]-S8-aminomethyldihydrolipoyllysine + Tetrahydrofolate <=> Dihydrolipoylprotein + 5,10-Methylenetetrahydrofolate + Ammonia (R04125, EC 2.1.2.10). Catalysed by glycine cleavage system T protein (aminomethyltransferase): gcvT (GOP56_00900).
3) Dihydrolipoylprotein => Lipoylprotein. Dihydrolipoylprotein + NAD+ <=> Lipoylprotein + NADH + H+ (R03815, EC 1.8.1.4). Catalysed by dihydrolipoyl dehydrogenase: lpdA (GOP56_01715), lpdA (GOP56_02400), lpdA (GOP56_07045).
4) From the substrate of step 2: Glycine + Tetrahydrofolate => Ammonia + 5,10-Methylenetetrahydrofolate. Glycine + Tetrahydrofolate + NAD+ <=> 5,10-Methylenetetrahydrofolate + Ammonia + CO2 + NADH + H+ (R01221, EC 1.4.1.27). Catalysed by glycine cleavage system P protein (glycine dehydrogenase) subunit 1: GOP56_00905; glycine cleavage system P protein (glycine dehydrogenase) subunit 2: GOP56_00910; dihydrolipoyl dehydrogenase: lpdA; glycine cleavage system T protein (aminomethyltransferase): gcvT; glycine cleavage system H protein: gcvH (GOP56_13390).

## Further reactions
  L-Aspartate 4-semialdehyde => L-2,4-Diaminobutanoate. L-Glutamate + L-Aspartate 4-semialdehyde <=> 2-Oxoglutarate + L-2,4-Diaminobutanoate (R06977, EC 2.6.1.76). Catalysed by diaminobutyrate-2-oxoglutarate transaminase: ectB (GOP56_05765).
  Glycine <=> L-Serine. 5,10-Methylenetetrahydrofolate + Glycine + H2O <=> Tetrahydrofolate + L-Serine (R00945, EC 2.1.2.1). Catalysed by glycine hydroxymethyltransferase: GOP56_14795.
  L-Serine => Pyruvate. L-Serine <=> Pyruvate + Ammonia (R00220, EC 4.3.1.17, 4.3.1.19). Catalysed by L-serine dehydratase: sdaAA (GOP56_09055), sdaAB (GOP56_09060), GOP56_21215; threonine dehydratase: ilvA (GOP56_19005).
  3-Phospho-D-glycerate <=> 3-Phosphonooxypyruvate. 3-Phospho-D-glycerate + NAD+ <=> 3-Phosphonooxypyruvate + NADH + H+ (R01513, EC 1.1.1.95). Catalysed by D-3-phosphoglycerate dehydrogenase / 2-oxoglutarate reductase: GOP56_02155.
  L-Cystathionine <=> L-Cysteine. L-Cystathionine + H2O <=> L-Cysteine + Ammonia + 2-Oxobutanoate (R01001, EC 4.4.1.1). Catalysed by cystathionine gamma-lyase / homocysteine desulfhydrase: GOP56_13100.
  Glycine <=> L-2-Amino-3-oxobutanoic acid. Acetyl-CoA + Glycine <=> CoA + L-2-Amino-3-oxobutanoic acid (R00371, EC 2.3.1.29). Catalysed by glycine C-acetyltransferase: GOP56_20650.
  Glycine <=> Glyoxylate. Glycine + 2-Oxoglutarate <=> Glyoxylate + L-Glutamate (R00372, EC 2.6.1.44). Catalysed by alanine-glyoxylate transaminase / (R)-3-amino-2-methylpropionate-pyruvate transaminase: GOP56_21340.
  L-Threonine => 2-Oxobutanoate. L-Threonine <=> 2-Oxobutanoate + Ammonia (R00996, EC 4.3.1.19). Catalysed by threonine dehydratase: ilvA.
  L-Serine <=> D-Serine (R00589, EC 5.1.1.10). Catalysed by amino-acid racemase: GOP56_19370.
  L-Serine => Phosphatidylserine. CDP-diacylglycerol + L-Serine <=> CMP + Phosphatidylserine (R01800, EC 2.7.8.8). Catalysed by CDP-diacylglycerol---serine O-phosphatidyltransferase: pssA (GOP56_16665).
  L-Serine => L-Tryptophan. L-Serine + Indoleglycerol phosphate <=> L-Tryptophan + D-Glyceraldehyde 3-phosphate + H2O (R02722, EC 4.2.1.20). Catalysed by tryptophan synthase alpha chain: GOP56_02500; tryptophan synthase beta chain: trpB (GOP56_02495).
  D-Glycerate => 2-Phospho-D-glycerate. D-Glycerate + ATP <=> 2-Phospho-D-glycerate + ADP (R08572, EC 2.7.1.165). Catalysed by glycerate 2-kinase: GOP56_11745.
  2-Phospho-D-glycerate <=> 3-Phospho-D-glycerate (R01518, EC 5.4.2.11, 5.4.2.12). Catalysed by 2,3-bisphosphoglycerate-dependent phosphoglycerate mutase: gpmA (GOP56_05680), GOP56_07115; 2,3-bisphosphoglycerate-independent phosphoglycerate mutase: GOP56_14065; 2,3-bisphosphoglycerate-dependent phosphoglycerate mutase: GOP56_12160.

## Modules complete in this genome
  Threonine biosynthesis, aspartate => homoserine => threonine (M00018)
  Glycine cleavage system (M00621)
